Protein translocation > mitochondrion > inner mitochondrion membrane TIM translocation system > regulatory pre-protein sorting component Tim21
Solanum lycopersicum, MapMan bin assignment (MapMan store resource 539)

Identifier: 23.2.2.4
Parent bin: Protein translocation > mitochondrion > inner mitochondrion membrane TIM translocation system

Genes assigned to this bin (1):
- LOC101248805 (probable mitochondrial import inner membrane translocase subunit TIM21)
